Salivary secretion - Chionomys nivalis (European snow vole)
KEGG pathway cnl04970
Organism: Chionomys nivalis (European snow vole) (Eukaryotes > Animals > Mammals > Rodents)
Projected from a reference pathway through KEGG orthologs, so not all of it need apply to this organism.
Only part of this genome's gene assignments is listed here.
Class: Organismal Systems > Digestive system

Interactions and regulation (reference wiring, genes placed by orthology):
  Key: -> activation, -| inhibition, => induced expression, =| repressed expression, --- binding, -+- dissociation, ..> indirect effect, -/- lost interaction, ... state change.
  L-Noradrenaline -> Adrb1/Adrb2; Adra1a/Adra1b/Adra1d
  Adrb1/Adrb2 -> 130881613 [GNAS]
  130881613 [GNAS] -> Adcy1 group (Adcy1, Adcy2, Adcy3, Adcy4, Adcy5, Adcy6, Adcy7, Adcy8, Adcy9)
  Adcy1 group -> 3',5'-Cyclic AMP
  3',5'-Cyclic AMP -> Prkaca/Prkacb
  Prkaca/Prkacb ..> Vamp2
  Adra1a/Adra1b/Adra1d -> 130879335 [GNAQ]
  130879335 [GNAQ] -> Plcb3 group (Plcb3, Plcb4, Plcb1, Plcb2)
  Plcb3 group -> Diacylglycerol; D-myo-Inositol 1,4,5-trisphosphate
  Diacylglycerol -> Prkca/Prkcb/Prkcg
  D-myo-Inositol 1,4,5-trisphosphate -> Itpr1/Itpr2
  Acetylcholine -> Chrm3
  Chrm3 -> 130879335 [GNAQ]
  Calcium cation -> 130873132 [CALM]
  Calcium cation ..> Kcnn4; Kcnma1
  130873132 [CALM] -> Nos1
  Nos1 -> Nitric oxide
  Nitric oxide -> Gucy1a1 group (Gucy1a1, Gucy1a2, Gucy1b1, 130885256 [GUCY1B])
  Gucy1a1 group -> 3',5'-Cyclic GMP
  3',5'-Cyclic GMP -> Prkg1/Prkg2
  Prkg1/Prkg2 -> Cd38/Bst1
  Cd38/Bst1 -> Cyclic ADP-ribose
  Cyclic ADP-ribose -> Ryr3

Genes:
  130889327: alpha-amylase 1-like [K01176; EC 3.2.1.1]
  130889525: pancreatic alpha-amylase 2a5-like isoform X1 [K01176; EC 3.2.1.1]
  130890083: alpha-amylase 1-like [K01176; EC 3.2.1.1]
  Cd38 (130875826): ADP-ribosyl cyclase 1 [K01242; EC 3.2.2.6, 2.4.99.20]
  Fxyd2 (130872794): sodium/potassium-transporting ATPase subunit gamma (FXYD domain-containing ion transport regulator 2) [K01538]
  Atp1b4 (130867955): sodium/potassium-transporting ATPase subunit beta [K01540]
  Atp1b3 (130872947): sodium/potassium-transporting ATPase subunit beta [K01540]
  Atp1b1 (130874277): sodium/potassium-transporting ATPase subunit beta [K01540]
  Atp1b2 (130878319): sodium/potassium-transporting ATPase subunit beta [K01540]
  130873132: calmodulin-1-like [K02183]
  Prkca (130876971): classical protein kinase C alpha type [K02677; EC 2.7.11.13]
  Chrm3 (130886199): muscarinic acetylcholine receptor M3 [K04131]
  Adra1a (130884865): adrenergic receptor alpha-1A [K04135]
  Adra1b (130877606): adrenergic receptor alpha-1B [K04136]
  Adra1d (130882033): adrenergic receptor alpha-1D [K04137]
  Adrb1 (130879022): adrenergic receptor beta-1 [K04141]
  Adrb2 (130886754): adrenergic receptor beta-2 [K04142]
  Prkaca (130863702): protein kinase A [K04345; EC 2.7.11.11]
  Prkacb (130889394): protein kinase A [K04345; EC 2.7.11.11]
  130881613: guanine nucleotide-binding protein G(s) subunit alpha [K04632]
  130879335: guanine nucleotide-binding protein G(q) subunit alpha [K04634]
  Kcnma1 (130884923): potassium large conductance calcium-activated channel subfamily M alpha member 1 [K04936]
  Kcnn4 (130869538): potassium intermediate/small conductance calcium-activated channel subfamily N member 4 [K04945]
  Itpr1 (130869356): inositol 1,4,5-triphosphate receptor type 1 [K04958]
  Itpr2 (130888731): inositol 1,4,5-triphosphate receptor type 2 [K04959]
  Ryr3 (130881122): ryanodine receptor 3 [K04963]
  Trpv6 (130875095): transient receptor potential cation channel subfamily V member 6 [K04975]
  Slc9a1 (130883769): solute carrier family 9 (sodium/hydrogen exchanger), member 1 [K05742]
  Atp2b1 (130866303): P-type Ca2+ transporter type 2B [K05850; EC 7.2.2.10]
  Atp2b3 (130867824): P-type Ca2+ transporter type 2B [K05850; EC 7.2.2.10]
  Atp2b4 (130874880): P-type Ca2+ transporter type 2B [K05850; EC 7.2.2.10]
  Atp2b2 (130889126): P-type Ca2+ transporter type 2B [K05850; EC 7.2.2.10]
  Plcb3 (130879697): phosphatidylinositol phospholipase C, beta [K05858; EC 3.1.4.11]
  Plcb4 (130881153): phosphatidylinositol phospholipase C, beta [K05858; EC 3.1.4.11]
  Plcb1 (130881178): phosphatidylinositol phospholipase C, beta [K05858; EC 3.1.4.11]
  Plcb2 (130881701): phosphatidylinositol phospholipase C, beta [K05858; EC 3.1.4.11]
  Prkg1 (130879118): cGMP-dependent protein kinase 1 [K07376; EC 2.7.11.12]
  Adcy1 (130875491): adenylate cyclase 1 [K08041; EC 4.6.1.1]
  Adcy2 (130887307): adenylate cyclase 2 [K08042; EC 4.6.1.1]
  Adcy3 (130873203): adenylate cyclase 3 [K08043; EC 4.6.1.1]
  Adcy4 (130885219): adenylate cyclase 4 [K08044; EC 4.6.1.1]
  Adcy5 (130871078): adenylate cyclase 5 [K08045; EC 4.6.1.1]
  Adcy6 (130888520): adenylate cyclase 6 [K08046; EC 4.6.1.1]
  Adcy7 (130863342): adenylate cyclase 7 [K08047; EC 4.6.1.1]
  Adcy8 (130888580): adenylate cyclase 8 [K08048; EC 4.6.1.1]
  Adcy9 (130876878): adenylate cyclase 9 [K08049; EC 4.6.1.1]
  Slc12a2 (130886570): solute carrier family 12 (sodium/potassium/chloride transporter), member 2 [K10951]
  Gucy1a1 (130865995): guanylate cyclase soluble subunit alpha [K12318; EC 4.6.1.2]
  Gucy1a2 (130872822): guanylate cyclase soluble subunit alpha [K12318; EC 4.6.1.2]
  Gucy1b1 (130865929): guanylate cyclase soluble subunit beta [K12319; EC 4.6.1.2]
  130885256: guanylate cyclase soluble subunit beta [K12319; EC 4.6.1.2]
  Lpo (130877885): lactoperoxidase [K12550; EC 1.11.1.7]
  Nos1 (130871059): nitric-oxide synthase, brain [K13240; EC 1.14.13.39]
  Vamp2 (130878554): vesicle-associated membrane protein 2 [K13504]
  Slc4a2 (130889076): solute carrier family 4 (anion exchanger), member 2 [K13855]
  130879898: deleted in malignant brain tumors 1 protein [K13912]
  130866343: lysozyme C-2 [K13915; EC 3.2.1.17]
  Bst1 (130876215): ADP-ribosyl cyclase 2 [K18152; EC 3.2.2.6, 2.4.99.20]
  Prkg2 (130876450): cGMP-dependent protein kinase 2 [K19477; EC 2.7.11.12]
  Prkcb (130879156): classical protein kinase C beta type [K19662; EC 2.7.11.13]
  Prkcg (130869888): classical protein kinase C gamma type [K19663; EC 2.7.11.13]
